Glutamate metabolism in Bacteroides stercoris ERR1203945
Subsystem of AGORA2 Bacteroides stercoris ERR1203945, a genome-scale metabolic model of Bacteroides stercoris ERR1203945, version 2.01. It holds 7 reactions and 9 genes.

- D-Glutamate ⇌ L-glutamate in the cytosol. glutamate racemase (EC 5.1.1.3), encoded by ERR1203945.contigs.RAST.CDS.1570. MetaNetX MNXR31606.
- ATP + L-glutamate + Ammonium → ADP + L-glutamine + H+ + phosphate in the cytosol. Glutamine Synthetase (EC 6.3.1.2), encoded by ERR1203945.contigs.RAST.CDS.3207 or ERR1203945.contigs.RAST.CDS.294. Rhea 16172; KEGG R00253; MetaNetX MNXR100024.
- L-glutamine + H2O → L-glutamate + Ammonium in the cytosol. glutaminase (EC 1.4.1.13, 1.4.7.1, 3.5.1.2, 3.5.1.38, 4.3.3.6, 6.3.4.2, 6.3.5.2, 6.3.5.4, 6.3.5.5), encoded by ERR1203945.contigs.RAST.CDS.925 or ERR1203945.contigs.RAST.CDS.2476. Rhea 15892; KEGG R00256; MetaNetX MNXR100030.
- L-glutamate + H+ → 4-Aminobutanoate + CO2 in the cytosol. Glutamate Decarboxylase (EC 4.1.1.15), encoded by ERR1203945.contigs.RAST.CDS.926. Rhea 17788; KEGG R00261; MetaNetX MNXR95942.
- L-glutamate + H2O + NAD+ → 2-Oxoglutarate + H+ + NADH + Ammonium in the cytosol. glutamate dehydrogenase (NAD) (EC 1.4.1.4), encoded by ERR1203945.contigs.RAST.CDS.2351 or ERR1203945.contigs.RAST.CDS.2377. MetaNetX MNXR82979.
- L-glutamate + H2O + NADP+ ⇌ 2-Oxoglutarate + H+ + NADPH + Ammonium in the cytosol. glutamate dehydrogenase (NADP) (EC 1.4.1.4), encoded by ERR1203945.contigs.RAST.CDS.2377. MetaNetX MNXR82980.
- 2 L-glutamate + NADP+ ⇌ 2-Oxoglutarate + L-glutamine + H+ + NADPH in the cytosol. L-Glutamate:NADP+ oxidoreductase (transaminating) (EC 1.4.1.13), encoded by unknown gene and ERR1203945.contigs.RAST.CDS.1677. MetaNetX MNXR31609.

Genes: ERR1203945.contigs.RAST.CDS.3207, ERR1203945.contigs.RAST.CDS.294, ERR1203945.contigs.RAST.CDS.926, ERR1203945.contigs.RAST.CDS.2351, ERR1203945.contigs.RAST.CDS.2377, ERR1203945.contigs.RAST.CDS.925, ERR1203945.contigs.RAST.CDS.2476, ERR1203945.contigs.RAST.CDS.1677, ERR1203945.contigs.RAST.CDS.1570